# Coenzyme metabolism > NAD/NADP biosynthesis > NAD homeostasis

Organism: Zostera marina
Source: MapMan bin assignment (PLAZA 5.0)

Coenzyme metabolism > NAD/NADP biosynthesis > NAD homeostasis > nicotinate N-methyltransferase (1):
Zosma03g27980

Identifier: 7.9.6
Parent bin: Coenzyme metabolism > NAD/NADP biosynthesis
Child terms with annotated genes: Coenzyme metabolism > NAD/NADP biosynthesis > NAD homeostasis > nicotinate N-methyltransferase (1)
